# RNA processing > RNA modification > tRNA methylation > TRM7-TRM732/TRM734 tRNA cytidine/guanosine-methyltransferase complex > component TRM732

Organism: Coffea canephora
Source: MapMan bin assignment (PLAZA 5.0)

Genes assigned to this bin (1):
- Cc07_g03290

Identifier: 16.5.7.2.2
Parent bin: RNA processing > RNA modification > tRNA methylation > TRM7-TRM732/TRM734 tRNA cytidine/guanosine-methyltransferase complex
